AMP biosynthesis via salvage pathway in Trichoderma harzianum CBS 226.95

Class: Purine metabolism. Proteins placed by automatic annotation (unreviewed entries).

Sub-pathway: AMP from adenine
Step 1 of 1: adenine phosphoribosyltransferase (EC 2.4.2.7). Genes: M431DRAFT_5769 (A0A2T4ADN6)
  AMP + diphosphate = 5-phospho-alpha-D-ribose 1-diphosphate + adenine [RHEA:16609]

Sub-pathway: AMP from adenosine
Step 1 of 1: adenosine kinase (EC 2.7.1.20). Genes: M431DRAFT_3746 (A0A2T4AHN9)
  adenosine + ATP = AMP + ADP + H(+) [RHEA:20824]
